N(7)-methylguanine-tRNA biosynthesis in Thalassotalea agarivorans

Class: tRNA modification. Proteins placed by automatic annotation (unreviewed entries).

Member: tRNA (guanine(46)-N(7))-methyltransferase (EC 2.1.1.33). Genes: trmB (SAMN05660429_02244, A0A1I0FVS5)
  guanosine(46) in tRNA + S-adenosyl-L-methionine = N(7)-methylguanosine(46) in tRNA + S-adenosyl-L-homocysteine [RHEA:42708]
